A KEGG organism pathway
Organism: Paenibacillus taichungensis (Prokaryotes > Bacteria > Bacilli > Paenibacillus)
Projected from a reference pathway through KEGG orthologs, so not all of it need apply to this organism.
Only part of this genome's gene assignments is listed here.

[Reactions]
- Acetyl-[acyl-carrier protein] + Malonyl-[acyl-carrier protein] => Acetoacetyl-[acp]. Acetyl-[acyl-carrier protein] + Malonyl-[acyl-carrier protein] <=> Acetoacetyl-[acp] + CO2 + Acyl-carrier protein (R04355, EC 2.3.1.179). Catalysed by 3-oxoacyl-[acyl-carrier-protein] synthase II: fabF (ACJYJG_04970), fabF (ACJYJG_11420).
- Butyryl-[acp] + Malonyl-[acyl-carrier protein] => 3-Oxohexanoyl-[acp]. Butyryl-[acp] + Malonyl-[acyl-carrier protein] <=> 3-Oxohexanoyl-[acp] + CO2 + Acyl-carrier protein (R04952, EC 2.3.1.179). Catalysed by 3-oxoacyl-[acyl-carrier-protein] synthase II: fabF.
- Hexanoyl-[acp] + Malonyl-[acyl-carrier protein] => 3-Oxooctanoyl-[acp]. Hexanoyl-[acp] + Malonyl-[acyl-carrier protein] <=> 3-Oxooctanoyl-[acp] + CO2 + Acyl-carrier protein (R04957, EC 2.3.1.179). Catalysed by 3-oxoacyl-[acyl-carrier-protein] synthase II: fabF.
- Octanoyl-[acp] + Malonyl-[acyl-carrier protein] => 3-Oxodecanoyl-[acp]. Octanoyl-[acp] + Malonyl-[acyl-carrier protein] <=> 3-Oxodecanoyl-[acp] + CO2 + Acyl-carrier protein (R04960, EC 2.3.1.179). Catalysed by 3-oxoacyl-[acyl-carrier-protein] synthase II: fabF.
- Decanoyl-[acp] + Malonyl-[acyl-carrier protein] => 3-Oxododecanoyl-[acp]. Decanoyl-[acp] + Malonyl-[acyl-carrier protein] <=> 3-Oxododecanoyl-[acp] + CO2 + Acyl-carrier protein (R04963, EC 2.3.1.179). Catalysed by 3-oxoacyl-[acyl-carrier-protein] synthase II: fabF.
- Dodecanoyl-[acyl-carrier protein] + Malonyl-[acyl-carrier protein] => 3-Oxotetradecanoyl-[acp]. Dodecanoyl-[acyl-carrier protein] + Malonyl-[acyl-carrier protein] <=> 3-Oxotetradecanoyl-[acp] + CO2 + Acyl-carrier protein (R04726, EC 2.3.1.179). Catalysed by 3-oxoacyl-[acyl-carrier-protein] synthase II: fabF.
- Tetradecanoyl-[acp] + Malonyl-[acyl-carrier protein] => 3-Oxohexadecanoyl-[acp]. Tetradecanoyl-[acp] + Malonyl-[acyl-carrier protein] <=> 3-Oxohexadecanoyl-[acp] + CO2 + Acyl-carrier protein (R04968, EC 2.3.1.179). Catalysed by 3-oxoacyl-[acyl-carrier-protein] synthase II: fabF.
- Acetyl-CoA <=> Malonyl-CoA. ATP + Acetyl-CoA + HCO3- <=> ADP + Orthophosphate + Malonyl-CoA (R00742, EC 6.4.1.2). Catalysed by acetyl-CoA carboxylase, biotin carboxylase subunit: accC (ACJYJG_20985); acetyl-CoA carboxylase carboxyl transferase subunit beta: accD (ACJYJG_09845); acetyl-CoA carboxylase biotin carboxyl carrier protein: accB (ACJYJG_20990).
- Acyl-[acyl-carrier protein] + Malonyl-[acyl-carrier protein] => 3-Oxoacyl-[acyl-carrier protein]. Acyl-[acyl-carrier protein] + Malonyl-[acyl-carrier protein] <=> 3-Oxoacyl-[acyl-carrier protein] + CO2 + Acyl-carrier protein (R02768, EC 2.3.1.179). Catalysed by 3-oxoacyl-[acyl-carrier-protein] synthase II: fabF.
- Hexadecanoyl-[acp] + Malonyl-[acyl-carrier protein] => 3-Oxostearoyl-[acp]. Hexadecanoyl-[acp] + Malonyl-[acyl-carrier protein] <=> 3-Oxostearoyl-[acp] + Acyl-carrier protein + CO2 (R07762, EC 2.3.1.179). Catalysed by 3-oxoacyl-[acyl-carrier-protein] synthase II: fabF.

This pathway is Fatty acid biosynthesis - Paenibacillus taichungensis.
KEGG pathway ptac00061
Class: Metabolism > Lipid metabolism

[Modules complete in this genome]
- Fatty acid biosynthesis, elongation (M00083)
